pyridoxal 5'-phosphate biosynthesis II

Organism: Brassica rapa FPsc
Source: Brapa_fpscCyc enzyme list, placed on PMN pathways by enzyme name (computationally predicted pathway/genome database)

Reactions in order:
1. aldehydo-D-ribose 5-phosphate + D-glyceraldehyde 3-phosphate + L-glutamine => H+ + pyridoxal 5'-phosphate + L-glutamate + phosphate + 3 H2O (EC 4.3.3.6; RXN-11322)
   enzyme: pyridoxal 5'-phosphate synthase, encoded by Brara.D02334, Brara.B00023, Brara.B01023, Brara.C00033, Brara.A03083, Brara.J01407

Genes (6): Brara.D02334, Brara.B00023, Brara.B01023, Brara.C00033, Brara.A03083, Brara.J01407

Identifier: PWY-6466
Synonyms: vitamin B6 biosynthesis
Pathway class: Vitamin B6 Biosynthesis
Linked pathways: pyridoxal 5'-phosphate -> 4-amino-2-methyl-5-diphosphomethylpyrimidine biosynthesis II; D-glyceraldehyde 3-phosphate -> Glycolysis; D-ribose 5-phosphate -> pentose phosphate pathway (non-oxidative branch); L-glutamine -> L-glutamine biosynthesis I
Evidence in the reference record: experimental
References: PMID 20919991, 15771487, 16157873, 19523954, 14764090, 12271461, 12649274, 9791124

Summary (from the reference record of this pathway):
Pyridoxal-5'-phosphate (PLP, vitamin B6) is an essential cofactor in all living systems [PMID 7748903]. It plays an important role in amino acid and carbohydrate metabolism and has also been implicated in singlet oxygen resistance [PMID 11701851]. Some anaerobic bacteria, such as E. coli, synthsize pyridoxal 5'-phosphate from D-erythrose-4-phosphate and 1-deoxy-D-xylulose 5-phosphate in a multistep pathway, as described in pyridoxal 5'-phosphate biosynthesis I in MetaCyc. However, most bacteria, as well as archaebacteria, fungi, and plants synthesize PLP in a single complex reaction, as described in here. The reaction is catalyzed by the pyridoxal 5'-phosphate synthase complex, a dimeric complex that includes two different subunits [PMID 16030023]. The glutamine hydrolase subunit (encoded by pdxT) catalyzes the hydrolysis of L-glutamine, producing L-glutamate and ammonia [PMID 14585832]. The ammonia is not released from the enzyme - instead, it is channeled to the active site of the synthase subunit (pdxS) by a 100Å tunnel. The synthase subunit (Pdx1, pdxS) condenses the ammonium with D-ribose-5-phosphate and D-glyceraldehyde-3-phosphate in a complex series of reactions and produces pyridoxal 5'-phosphate [PMID 18271580]. The purified proteins have been used in vitro in a reconstituted system [PMID 15771487], and a detailed model for the enzyme's mechanism has been suggested [PMID 17189272, 18271580, 18260082, 18516049].
